L-tyrosine biosynthesis in Planococcus massiliensis

Class: Amino-acid biosynthesis. Proteins placed by automatic annotation (unreviewed entries).

Sub-pathway: (4-hydroxyphenyl)pyruvate from prephenate (NAD(+) route)
Step 1 of 1: prephenate dehydrogenase (EC 1.3.1.12). Genes: BN1080_01535 (A0A098EJV5)
  prephenate + NAD(+) = 3-(4-hydroxyphenyl)pyruvate + CO2 + NADH [RHEA:13869]
